MapMan bin: Lipid metabolism > glycerolipid biosynthesis > phosphatidylethanolamine > mitochondrial phosphatidylserine decarboxylation pathway
Species: Panicum hallii
Database: MapMan bin assignment (PLAZA 5.0)
Identifier: 5.2.4.3
Parent bin: Lipid metabolism > glycerolipid biosynthesis > phosphatidylethanolamine
Child terms with annotated genes: Lipid metabolism > glycerolipid biosynthesis > phosphatidylethanolamine > mitochondrial phosphatidylserine decarboxylation pathway > phosphatidylserine-transfer-dependent route (3); Lipid metabolism > glycerolipid biosynthesis > phosphatidylethanolamine > mitochondrial phosphatidylserine decarboxylation pathway > membrane juxtaposition-dependent route (3); Lipid metabolism > glycerolipid biosynthesis > phosphatidylethanolamine > mitochondrial phosphatidylserine decarboxylation pathway > phosphatidylserine decarboxylase (1)

Lipid metabolism > glycerolipid biosynthesis > phosphatidylethanolamine > mitochondrial phosphatidylserine decarboxylation pathway > phosphatidylserine-transfer-dependent route (3):
Pahal.2G240900, Pahal.1G373100, Pahal.2G311800

Lipid metabolism > glycerolipid biosynthesis > phosphatidylethanolamine > mitochondrial phosphatidylserine decarboxylation pathway > membrane juxtaposition-dependent route (3):
Pahal.7G307100 Pahal.9G016100 Pahal.9G460800

Lipid metabolism > glycerolipid biosynthesis > phosphatidylethanolamine > mitochondrial phosphatidylserine decarboxylation pathway > phosphatidylserine decarboxylase (1):
Pahal.9G641400
